Organism: Verticillium alfalfae VaMs.102. Proteins placed by automatic annotation (unreviewed entries).

Sub-pathway: N(2)-acetyl-L-ornithine from L-glutamate
Step 1 of 4: amino-acid N-acetyltransferase (EC 2.3.1.1). Genes: VDBG_04348 (C9SJ77)
  L-glutamate + acetyl-CoA = N-acetyl-L-glutamate + CoA + H(+) [RHEA:24292]
Step 2 of 4: acetylglutamate kinase (EC 2.7.2.8). Genes: VDBG_02180 (C9S9K8)
  N-acetyl-L-glutamate + ATP = N-acetyl-L-glutamyl 5-phosphate + ADP [RHEA:14629]

Not placed at a step:
Other members. Genes: VDBG_08254 (C9SUN4), VDBG_08255 (C9SUN5)

Pathway: L-arginine biosynthesis (amino-acid biosynthesis) in Verticillium alfalfae VaMs.102.
